# Tyrosine metabolism - Aequorivita marisscotiae
KEGG pathway aequ00350
Organism: Aequorivita marisscotiae (Prokaryotes > Bacteria > Bacteroidota > Aequorivita)
The steps and any description are KEGG's general ones. This genome's genes are matched to them by orthology.
Only part of this genome's gene assignments is listed here.
Class: Metabolism > Amino acid metabolism

Reactions:
L-Tyrosine <=> 3-(4-Hydroxyphenyl)pyruvate. L-Tyrosine + 2-Oxoglutarate <=> 3-(4-Hydroxyphenyl)pyruvate + L-Glutamate (R00734, EC 2.6.1.1, 2.6.1.9). Catalysed by aspartate aminotransferase: QCQ61_07960; histidinol-phosphate aminotransferase: hisC (QCQ61_12605).
4-Fumarylacetoacetate => Acetoacetate + Fumarate. Acetoacetate + Fumarate <=> 4-Fumarylacetoacetate + H2O (R01364, EC 3.7.1.2). Catalysed by fumarylacetoacetase: fahA (QCQ61_15275).
